A KEGG organism pathway
Organism: Cyprinodon tularosa (White Sands pupfish) (Eukaryotes > Animals > Fishes > other Teleostei)
Projected from a reference pathway through KEGG orthologs, so not all of it need apply to this organism.

## Reaction sequence 1
1) [Protein]-L-serine => (Xyl)1 (Ser)1. UDP-D-xylose + [Protein]-L-serine <=> UDP + G00154 (R05925, EC 2.4.2.26). Catalysed by protein xylosyltransferase: 119771963, xylt2 (119781739), 119787083.
2) (Xyl)1 (Ser)1 => (Gal)1 (Xyl)1 (Ser)1. UDP-D-galactose + G00154 <=> UDP + G00155 (R05926, EC 2.4.1.133). Catalysed by xylosylprotein 4-beta-galactosyltransferase: b4galt7 (119777310).
3) (Gal)1 (Xyl)1 (Ser)1 => (Gal)2 (Xyl)1 (Ser)1. UDP-D-galactose + G00155 <=> UDP + G00156 (R05927, EC 2.4.1.134). Catalysed by galactosylxylosylprotein 3-beta-galactosyltransferase: b3galt6 (119791815).
4) (Gal)2 (Xyl)1 (Ser)1 => (Gal)2 (GlcA)1 (Xyl)1 (Ser)1. UDP-D-glucuronate + G00156 <=> UDP + G00157 (R05928, EC 2.4.1.135). Catalysed by galactosylgalactosylxylosylprotein 3-beta-glucuronosyltransferase 3: b3gat3 (119786650).

## Reaction sequence 2
1) (Gal)2 (GlcA)1 (Xyl)1 (Ser)1 => (Gal)2 (GalNAc)1 (GlcA)1 (Xyl)1 (Ser)1. UDP-N-acetyl-D-galactosamine + G00157 <=> UDP + G00158 (R05929, EC 2.4.1.174). Catalysed by chondroitin sulfate N-acetylgalactosaminyltransferase 1/2: csgalnact1a (119776575), csgalnact2 (119782922), 119798533.
2) (Gal)2 (GalNAc)1 (GlcA)1 (Xyl)1 (Ser)1 => (Gal)2 (GalNAc)1 (GlcA)2 (Xyl)1 (Ser)1. UDP-D-glucuronate + G00158 <=> UDP + G00159 (R05931, EC 2.4.1.226). Catalysed by chondroitin polymerizing factor: chpfa (119777478); chondroitin polymerizing factor 2: chpf2 (119791672); chondroitin sulfate synthase: chsy1 (119797666).
3) (Gal)2 (GalNAc)1 (GlcA)2 (Xyl)1 (Ser)1 => (Gal)2 (GalNAc)2 (GlcA)2 (Xyl)1 (Ser)1. UDP-N-acetyl-D-galactosamine + G00159 <=> UDP + G00160 (R05932, EC 2.4.1.175). Catalysed by chondroitin polymerizing factor: chpfa; chondroitin sulfate synthase: chsy1.

## Further reactions
* Chondroitin <=> Dermatan (R04104, EC 5.1.3.19). Catalysed by chondroitin-glucuronate 5-epimerase: dse (119774309), 119791420.

## Other genes on the map
* chst11 (119789379): carbohydrate sulfotransferase 11 isoform X1 [K01017; EC 2.8.2.5]
* 119789759: carbohydrate sulfotransferase 11-like [K01017; EC 2.8.2.5]
* chst13 (119795497): carbohydrate sulfotransferase 11 [K01017; EC 2.8.2.5]
* 119774876: carbohydrate sulfotransferase 3-like [K01020; EC 2.8.2.17]
* 119782395: carbohydrate sulfotransferase 3-like [K01020; EC 2.8.2.17]
* chst3a (119788575): carbohydrate sulfotransferase 3a isoform X1 [K01020; EC 2.8.2.17]
* usta (119795941): dermatan/chondrotin sulfate uronyl 2-O-sulfotransferase UST [K03193; EC 2.8.2.-]
* 119771434: carbohydrate sulfotransferase 12-like [K04742; EC 2.8.2.5]
* 119783669: carbohydrate sulfotransferase 12-like [K04742; EC 2.8.2.5]
* 119786636: carbohydrate sulfotransferase 12-like [K04742; EC 2.8.2.5]
* 119786653: carbohydrate sulfotransferase 12-like [K04742; EC 2.8.2.5]
* 119786655: carbohydrate sulfotransferase 12-like [K04742; EC 2.8.2.5]
* chst7 (119774287): carbohydrate sulfotransferase 7 [K04743; EC 2.8.2.17]
* chst14 (119780626): carbohydrate sulfotransferase 14 [K08105; EC 2.8.2.35]
* 119776011: carbohydrate sulfotransferase 15-like [K08106; EC 2.8.2.33]
* 119783729: carbohydrate sulfotransferase 15-like [K08106; EC 2.8.2.33]

Name of this pathway: Glycosaminoglycan biosynthesis - chondroitin sulfate / dermatan sulfate - Cyprinodon tularosa (White Sands pupfish)
KEGG pathway ctul00532
Class: Metabolism > Glycan biosynthesis and metabolism

Glycosaminoglycans (GAGs) are linear polysaccharide chains consisting of repeating disaccharide units and form proteglycans by covalently attaching to their core proteins. Chondroitin sulfate (CS) is a glycosaminoglycan with the disaccharide unit of beta-D-galactosamine (GalNAc) and beta-D-glucuronic acid (GlcA), and often modified with ester-linked sulfate at certain positions. Dermatan sulfate (DS) is a modified form of CS, in which a portion of D-glucuronate residues is epimerized to L-iduronates (IdoA). CS and DS are linked to serine residues in core proteins via a linkage tetrasaccharide formed by the transfer of xylose and three more residues. The assembly process of CS is initiated by transferring GalNAc residue to the linkage tetrasaccharide. The polymerization is catalyzed by bifunctional enzymes (chondroitin synthases) possessing both beta 1,3 glucuronosyltransferase and beta 1,4 N-acetylgalactosaminyltransferase activities. Chondroitin polymerization also requires the action of the chondroitin polymerizing factor. There are various O-sulfation patterns in CS and DS, where 4-O sulfation and 6-O sulfation of GalNAc and 2-O-sulfation of the uronic acids (GlcA / IdoA) are mainly found.

## Modules complete in this genome
* Glycosaminoglycan biosynthesis, linkage tetrasaccharide (M00057)
* Glycosaminoglycan biosynthesis, chondroitin sulfate backbone (M00058)
